L-leucine biosynthesis in Acetobacter nitrogenifigens DSM 23921 = NBRC 105050

Class: Amino-acid biosynthesis. Proteins placed by automatic annotation (unreviewed entries).

Sub-pathway: L-leucine from 3-methyl-2-oxobutanoate
Step 1 of 4: 2-isopropylmalate synthase (EC 2.3.3.13). Genes: leuA (ANI02nite_19900, A0A511XAY6)
  3-methyl-2-oxobutanoate + acetyl-CoA + H2O = (2S)-2-isopropylmalate + CoA + H(+) [RHEA:21524]
Step 2 of 4: 3-isopropylmalate dehydratase (EC 4.2.1.33). Genes: leuD_1 (ANI02nite_07660, A0A511X7H0), leuC_1 (ANI02nite_07650, A0A511X7H7), leuD_2 (ANI02nite_25440, A0A511XCJ7), leuC_2 (ANI02nite_25450, A0A511XCQ8)
  (2R,3S)-3-isopropylmalate = (2S)-2-isopropylmalate [RHEA:32287]
Step 3 of 4: 3-isopropylmalate dehydrogenase (EC 1.1.1.85). Genes: leuB (ANI02nite_12820, A0A511X8Y2)
  (2R,3S)-3-isopropylmalate + NAD(+) = 4-methyl-2-oxopentanoate + CO2 + NADH [RHEA:32271]
Step 4 of 4: branched-chain-amino-acid transaminase (EC 2.6.1.42). Genes: ilvE (ANI02nite_27780, A0A511XD57)
  L-isoleucine + 2-oxoglutarate = (S)-3-methyl-2-oxopentanoate + L-glutamate [RHEA:24801]
  L-leucine + 2-oxoglutarate = 4-methyl-2-oxopentanoate + L-glutamate [RHEA:18321]
  L-valine + 2-oxoglutarate = 3-methyl-2-oxobutanoate + L-glutamate [RHEA:24813]
